EMBL GEMs Hylemonella gracilis ATCC 19624: Tyrosine, Tryptophan, and Phenylalanine Metabolism
Organism: Hylemonella gracilis ATCC 19624
20 reactions and 25 genes.
The model file names no subsystems; reactions are grouped by the subsystem or pathway that their identifiers have in BiGG, VMH, KEGG or MetaCyc, so a group may be only a fragment of its pathway.

1. 3-deoxy-D-arabino-heptulosonate 7-phosphate synthetase, EC 2.5.1.54
   D-Erythrose 4-phosphate + H2O + Phosphoenolpyruvate → 2-Dehydro-3-deoxy-D-arabino-heptonate 7-phosphate + Phosphate  (cytosol)
   Genes: WP_006298501.1

2. 3-dehydroquinate synthase, EC 4.2.3.4
   2-Dehydro-3-deoxy-D-arabino-heptonate 7-phosphate → 3-Dehydroquinate + Phosphate  (cytosol)
   Genes: WP_006297299.1

3. 3-dehydroquinate dehydratase, irreversible, EC 4.2.1.10
   3-Dehydroquinate → 3-Dehydroshikimate + H2O  (cytosol)
   Genes: WP_006296214.1 or WP_006299232.1

4. Shikimate dehydrogenase, EC 1.1.1.282
   3-Dehydroshikimate + H+ + NADPH ⇌ NADP+ + Shikimate  (cytosol)
   Genes: WP_006298588.1

5. Shikimate kinase, EC 2.7.1.71
   ATP + Shikimate → ADP + H+ + Shikimate 5-phosphate  (cytosol)
   Genes: WP_006297298.1

6. 3-phosphoshikimate 1-carboxyvinyltransferase, EC 2.5.1.19
   Phosphoenolpyruvate + Shikimate 5-phosphate ⇌ 5-O-(1-Carboxyvinyl)-3-phosphoshikimate + Phosphate  (cytosol)
   Genes: WP_006297154.1 or WP_006297155.1

7. Chorismate synthase, EC 4.2.3.5
   5-O-(1-Carboxyvinyl)-3-phosphoshikimate → Chorismate + Phosphate  (cytosol)
   Genes: WP_006296203.1

8. Anthranilate synthase, EC 4.1.3.27
   Chorismate + L-Glutamine → Anthranilate + L-Glutamate + H+ + Pyruvate  (cytosol)
   Genes: WP_006297020.1 and WP_006297021.1

9. Anthranilate phosphoribosyltransferase, EC 2.4.2.18
   Anthranilate + 5-Phospho-alpha-D-ribose 1-diphosphate → Diphosphate + N-(5-Phospho-D-ribosyl)anthranilate  (cytosol)
   Genes: WP_006297018.1

10. Phosphoribosylanthranilate isomerase (irreversible), EC 5.3.1.24
   N-(5-Phospho-D-ribosyl)anthranilate → 1-(2-Carboxyphenylamino)-1-deoxy-D-ribulose 5-phosphate  (cytosol)
   Genes: WP_039852619.1

11. Indole-3-glycerol-phosphate synthase, EC 4.1.1.48
   1-(2-Carboxyphenylamino)-1-deoxy-D-ribulose 5-phosphate + H+ → C'-(3-Indolyl)-glycerol 3-phosphate + CO2 + H2O  (cytosol)
   Genes: WP_006297017.1

12. Tryptophan synthase (indoleglycerol phosphate), EC 4.2.1.20
   C'-(3-Indolyl)-glycerol 3-phosphate + L-Serine → Glyceraldehyde 3-phosphate + H2O + L-Tryptophan  (cytosol)
   Genes: WP_006297231.1 or (WP_006297231.1 and WP_006297232.1)

13. Tryptophan synthase (indoleglycerol phosphate), EC 4.2.1.20
   C'-(3-Indolyl)-glycerol 3-phosphate → Glyceraldehyde 3-phosphate + Indole  (cytosol)
   Genes: WP_006297231.1

14. Tryptophan synthase (indole), EC 4.2.1.20
   Indole + L-Serine → H2O + L-Tryptophan  (cytosol)
   Genes: WP_006297232.1

15. Phenylalanine transaminase, EC 2.6.1.9
   2-Oxoglutarate + L-Phenylalanine ⇌ L-Glutamate + Phenylpyruvate  (cytosol)
   Genes: WP_006296130.1 or WP_006296483.1 or WP_006297329.1 or WP_006297754.1 or WP_006298022.1 or WP_006298589.1 or WP_006299120.1 or WP_039851826.1

16. Tyrosine transaminase, EC 2.6.1.1, 2.6.1.5, 2.6.1.57
   2-Oxoglutarate + L-Tyrosine ⇌ 3-(4-Hydroxyphenyl)pyruvate + L-Glutamate  (cytosol)
   Genes: WP_006296130.1 or WP_006296483.1 or WP_006297329.1 or WP_006299120.1 or WP_039851826.1

17. Indolepyruvate ferredoxin oxidoreductase (phenylpyvurate)
   CoA + Phenylpyruvate + Ferredoxin (oxidized form 4:2) ⇌ CO2 + H+ + Phenylacetyl-CoA + Ferredoxin (reduced form 4:2)  (cytosol)

18. Chorismate mutase, EC 5.4.99.5
   Chorismate → Prephenate  (cytosol)
   Genes: WP_006297156.1

19. Prephenate dehydrogenase, EC 1.3.1.12
   NAD+ + Prephenate → 3-(4-Hydroxyphenyl)pyruvate + CO2 + NADH  (cytosol)
   Genes: WP_006297155.1

20. Prephenate dehydratase, EC 4.2.1.91
   H+ + Prephenate → CO2 + H2O + Phenylpyruvate  (cytosol)
   Genes: WP_006297156.1